L-proline degradation into L-glutamate in Naegleria gruberi

Class: Amino-acid degradation. Proteins placed by automatic annotation (unreviewed entries).

Sub-pathway: L-glutamate from L-proline
Step 2 of 2: L-glutamate gamma-semialdehyde dehydrogenase (EC 1.2.1.88). Genes: NAEGRDRAFT_32733 (D2VBJ8)
  L-glutamate 5-semialdehyde + NAD(+) + H2O = L-glutamate + NADH + 2 H(+) [RHEA:30235]
